Organism: Serinus canaria. Proteins placed by automatic annotation (unreviewed entries).

Sub-pathway: D-ribose 5-phosphate from beta-D-ribopyranose
Step 2 of 2: ribokinase (EC 2.7.1.15). Genes: RBKS (A0A8C9N5Z5)
  D-ribose + ATP = D-ribose 5-phosphate + ADP + H(+) [RHEA:13697]

Pathway: D-ribose degradation (carbohydrate metabolism) in Serinus canaria.
